DNA strand elongation

Organism: Mus musculus
Source: Reactome R-MMU-69190; GO: DNA strand elongation involved in DNA replication (GO:0006271)

Inferred computationally, by protein orthology, from the curated human pathway; names of forms and residue numbers follow that pathway's proteins.

Part of: Synthesis of DNA
Sub-pathways:
- Unwinding of DNA (followed by: Leading Strand Synthesis; Lagging Strand Synthesis)
- Leading Strand Synthesis
- Lagging Strand Synthesis

References, PMID: 1976634, 7623835, 8594377, 9081985, 1536007

Members (sub-pathways included) (24): Dna2, Fen1, Gins1, Gins2, Gins3, Gins4, Lig1, Pcna, Pola1, Pola2, Pold1, Pold2, Pold3, Pold4, Prim1, Prim2, Rfc1, Rfc2, Rfc3, Rfc4, Rfc5, Rpa1, Rpa2, Rpa3